# RNA degradation - Chionomys nivalis (European snow vole)
KEGG pathway cnl03018
Organism: Chionomys nivalis (European snow vole) (Eukaryotes > Animals > Mammals > Rodents)
Derived from the reference map by orthology, which does not show that the pathway is active here.
Only part of this genome's gene assignments is listed here.
Class: Genetic Information Processing > Folding, sorting and degradation

The correct processing, quality control and turnover of cellular RNA molecules are critical to many aspects in the expression of genetic information. In eukaryotes, two major pathways of mRNA decay exist and both pathways are initiated by poly(A) shortening of the mRNA. In the 5' to 3' pathway, this is followed by decapping which then permits the 5' to 3' exonucleolytic degradation of transcripts. In the 3' to 5' pathway, the exosome, a large multisubunit complex, plays a key role. The exosome exists in archaeal cells, too. In bacteria, endoribonuclease E, a key enzyme involved in RNA decay and processing, organizes a protein complex called degradosome. RNase E or R interacts with the phosphate-dependent exoribonuclease polynucleotide phosphorylase, DEAD-box helicases, and additional factors in the RNA-degrading complex.

Interactions and regulation (reference wiring, genes placed by orthology):
- Key: -> activation, -| inhibition, => induced expression, =| repressed expression, --- binding, -+- dissociation, ..> indirect effect, -/- lost interaction, ... state change.
- Pabpc4l group (Pabpc4l, Pabpc5, Pabpc1l, Pabpc4, Pabpc1, 130867649 [PABPC], 130867732 [PABPC], 130870133 [PABPC], 130887025 [PABPC]) --- Btg1 group (Btg1, Btg3, Btg4, Btg2, Tob1, Tob2)
- Pabpc4l group -> Cnot7/Cnot8

Genes:
- Pfkl (130862075): 6-phosphofructokinase 1 [K00850; EC 2.7.1.11]
- Pfkp (130885459): 6-phosphofructokinase 1 [K00850; EC 2.7.1.11]
- Pfkm (130888618): 6-phosphofructokinase 1 [K00850; EC 2.7.1.11]
- Pnpt1 (130875811): polyribonucleotide nucleotidyltransferase [K00962; EC 2.7.7.8]
- Pnldc1 (130863667): poly(A)-specific ribonuclease [K01148; EC 3.1.13.4]
- Parn (130877909): poly(A)-specific ribonuclease [K01148; EC 3.1.13.4]
- Eno3 (130877622): enolase 1/2/3 [K01689; EC 4.2.1.11]
- Eno1 (130883746): enolase 1/2/3 [K01689; EC 4.2.1.11]
- Eno2 (130885641): enolase 1/2/3 [K01689; EC 4.2.1.11]
- Exosc9 (130865786): exosome complex component RRP45 [K03678]
- Hspa9 (130886598): molecular chaperone DnaK [K04043]
- Hspd1 (130866807): 60 kDa heat shock protein, mitochondrial [K04077; EC 5.6.1.7]
- Exosc1 (130879222): exosome complex component CSL4 [K07573]
- Cnot4 (130871641): CCR4-NOT transcription complex subunit 4 [K10643; EC 2.3.2.27]
- Exosc4 (130888392): exosome complex component RRP41 [K11600]
- Pan2 (130866391): PAB-dependent poly(A)-specific ribonuclease subunit 2 [K12571; EC 3.1.13.4]
- Cnot3 (130869437): CCR4-NOT transcription complex subunit 3 [K12580]
- Cnot7 (130862711): CCR4-NOT transcription complex subunit 7/8 [K12581]
- Cnot8 (130878160): CCR4-NOT transcription complex subunit 7/8 [K12581]
- Dcps (130872396): m7GpppX diphosphatase [K12584; EC 3.6.1.59]
- Dis3 (130884766): exosome complex exonuclease DIS3/RRP44 [K12585; EC 3.1.13.-]
- Exosc8 (130865789): exosome complex component RRP43 [K12586]
- Exosc6 (130863734): exosome complex component MTR3 [K12587]
- Exosc7 (130873992): exosome complex component RRP42 [K12589]
- Exosc5 (130869934): exosome complex component RRP46 [K12590]
- Exosc10 (130884024): exosome complex exonuclease RRP6 [K12591; EC 3.1.13.-]
- Mphosph6 (130863654): M-phase phosphoprotein 6, animal type [K12593]
- 130865374: M-phase phosphoprotein 6, animal type [K12593]
- Mtrex (130887238): ATP-dependent RNA helicase DOB1 [K12598; EC 5.6.2.6]
- Skic2 (130890487): antiviral helicase SKI2 [K12599; EC 5.6.2.6]
- Skic3 (130887336): superkiller protein 3 [K12600]
- Skic8 (130872941): WD repeat-containing protein 61 [K12602]
- Cnot6l (130875544): CCR4-NOT transcription complex subunit 6 [K12603; EC 3.1.13.4]
- Cnot6 (130877333): CCR4-NOT transcription complex subunit 6 [K12603; EC 3.1.13.4]
- Cnot1 (130863741): CCR4-NOT transcription complex subunit 1 [K12604]
- Cnot2 (130866266): CCR4-NOT transcription complex subunit 2 [K12605]
- Cnot9 (130870248): CCR4-NOT transcription complex subunit 9 [K12606]
- Cnot10 (130873415): CCR4-NOT transcription complex subunit 10 [K12607]
- 130870199: LOW QUALITY PROTEIN: mRNA-decapping enzyme 1A-like [K12610; EC 3.-.-.-]
- Dcp1b (130876893): mRNA-decapping enzyme 1B [K12611; EC 3.-.-.-]
- Ddx6 (130872981): ATP-dependent RNA helicase DDX6/DHH1 [K12614; EC 5.6.2.7]
- Edc4 (130863668): enhancer of mRNA-decapping protein 4 [K12616]
- Patl1 (130880620): DNA topoisomerase 2-associated protein PAT1 [K12617]
- Xrn1 (130872558): 5'-3' exoribonuclease 1 [K12618; EC 3.1.13.-]
- Xrn2 (130881571): 5'-3' exoribonuclease 2 [K12619; EC 3.1.13.-]
- Lsm1 (130862699): U6 snRNA-associated Sm-like protein LSm1 [K12620]
- Lsm2 (130862459): U6 snRNA-associated Sm-like protein LSm2 [K12621]
- Lsm4 (130862808): U6 snRNA-associated Sm-like protein LSm4 [K12623]
- Lsm5 (130880709): U6 snRNA-associated Sm-like protein LSm5 [K12624]
- Lsm6 (130863588): U6 snRNA-associated Sm-like protein LSm6 [K12625]
- 130887568: U6 snRNA-associated Sm-like protein LSm7 [K12626]
- Lsm8 (130878559): U6 snRNA-associated Sm-like protein LSm8 [K12627]
- Pabpc4l (130865956): polyadenylate-binding protein [K13126]
- 130867649: polyadenylate-binding protein [K13126]
- 130867732: polyadenylate-binding protein [K13126]
- Pabpc5 (130867945): polyadenylate-binding protein [K13126]
- 130870133: polyadenylate-binding protein [K13126]
- Pabpc1l (130881483): polyadenylate-binding protein [K13126]
- Pabpc4 (130883601): polyadenylate-binding protein [K13126]
- 130887025: polyadenylate-binding protein [K13126]
- Pabpc1 (130888693): polyadenylate-binding protein [K13126]
- Btg1 (130866405): protein Tob/BTG [K14443]
- Btg3 (130871016): protein Tob/BTG [K14443]
- Btg4 (130873744): protein Tob/BTG [K14443]
- Btg2 (130874519): protein Tob/BTG [K14443]
- Tob1 (130878718): protein Tob/BTG [K14443]
- Tob2 (130888946): protein Tob/BTG [K14443]
- 130873063: U8 snoRNA-decapping enzyme [K16855; EC 3.6.1.62, 3.6.1.64]
- Dis3l (130872535): DIS3-like exonuclease 1 [K18681; EC 3.1.13.-]
